Ascorbate and aldarate metabolism - Streptomyces pristinaespiralis
KEGG pathway spri00053
Organism: Streptomyces pristinaespiralis (Prokaryotes > Bacteria > Actinomycetota > Streptomyces)
Genes are placed on KEGG's reference pathway by orthology. The organism may not use every step.
Class: Metabolism > Carbohydrate metabolism

## Reactions
* UDP-glucose => UDP-glucuronate. UDP-glucose + H2O + 2 NAD+ <=> UDP-glucuronate + 2 NADH + 2 H+ (R00286, EC 1.1.1.22). Catalysed by UDPglucose 6-dehydrogenase: SPRI_4506.
* L-Gulonate <=> L-Gulono-1,4-lactone. L-Gulono-1,4-lactone + H2O <=> L-Gulonate (R02933, EC 3.1.1.17). Catalysed by gluconolactonase: SPRI_6246.
* L-Galactose => L-Galactono-1,4-lactone. L-Galactose + NAD+ <=> L-Galactono-1,4-lactone + NADH + H+ (R07675, EC 1.1.1.122). Catalysed by D-threo-aldose 1-dehydrogenase: SPRI_0778.
* D-Glucuronolactone <=> D-Glucarate. D-Glucuronolactone + NAD+ + 2 H2O <=> D-Glucarate + NADH + H+ (R02957, EC 1.2.1.3). Catalysed by aldehyde dehydrogenase (NAD+): SPRI_0414, SPRI_2965, SPRI_3441, SPRI_5176, SPRI_5835, SPRI_6474.
* D-Glucarate <=> 5-Dehydro-4-deoxy-D-glucarate. D-Glucarate <=> 5-Dehydro-4-deoxy-D-glucarate + H2O (R02752, EC 4.2.1.40). Catalysed by glucarate dehydratase: SPRI_4915.
* 5-Dehydro-4-deoxy-D-glucarate <=> 2,5-Dioxopentanoate. 5-Dehydro-4-deoxy-D-glucarate <=> 2,5-Dioxopentanoate + H2O + CO2 (R02279, EC 4.2.1.41). Catalysed by 5-dehydro-4-deoxyglucarate dehydratase: SPRI_5629.
* 2,5-Dioxopentanoate <=> 2-Oxoglutarate. 2,5-Dioxopentanoate + NADP+ + H2O <=> 2-Oxoglutarate + NADPH + H+ (R00264, EC 1.2.1.3). Catalysed by aldehyde dehydrogenase (NAD+): SPRI_0414, SPRI_2965, SPRI_3441, SPRI_5176, SPRI_5835, SPRI_6474.
* D-Glucarate <=> 2-Dehydro-3-deoxy-D-glucarate. D-Glucarate <=> 2-Dehydro-3-deoxy-D-glucarate + H2O (R08056, EC 4.2.1.40). Catalysed by glucarate dehydratase: SPRI_4915.
* D-Galacturonate => D-Galactaro-1,5-lactone. D-Galacturonate + NAD+ <=> D-Galactaro-1,5-lactone + NADH + H+ (R10841, EC 1.1.1.203). Catalysed by uronate dehydrogenase: SPRI_5628.
